Organism: Flavipsychrobacter stenotrophus. Proteins placed by automatic annotation (unreviewed entries).

Member: acyl phosphate:glycerol-3-phosphate acyltransferase (EC 2.3.1.275). Genes: plsY (CJD36_006245, A0A2S7SWU3)
  an acyl phosphate + sn-glycerol 3-phosphate = a 1-acyl-sn-glycero-3-phosphate + phosphate [RHEA:34075]
Member: phosphate acyltransferase (EC 2.3.1.274). Genes: plsX (CJD36_004790, A0A2S7T278)
  a fatty acyl-[ACP] + phosphate = an acyl phosphate + holo-[ACP] [RHEA:42292]

Pathway: phospholipid metabolism (lipid metabolism) in Flavipsychrobacter stenotrophus.
